A KEGG organism pathway
Organism: Neisseria meningitidis M01-240355 (serogroup B) (Prokaryotes > Bacteria > Betaproteobacteria > Neisseria)
Derived from the reference map by orthology, which does not show that the pathway is active here.

## Reaction sequence 1
1. Acetyl-CoA <=> Acetyl phosphate. Acetyl-CoA + Orthophosphate <=> CoA + Acetyl phosphate (R00230, EC 2.3.1.8). Catalysed by phosphate acetyltransferase: pta (NMBM01240355_0633).
2. Acetyl phosphate <=> Acetate. ATP + Acetate <=> ADP + Acetyl phosphate (R00315, EC 2.7.2.1). Catalysed by acetate kinase: NMBM01240355_0444, NMBM01240355_1440.

## Reaction sequence 2 (genes listed for only part of it)
1. Acetyl-CoA => Pyruvate. Reaction R01196 or R10866. No gene is listed for this step.
2. Pyruvate => Phosphoenolpyruvate. ATP + Pyruvate + H2O <=> AMP + Phosphoenolpyruvate + Orthophosphate (R00199, EC 2.7.9.2). Catalysed by pyruvate, water dikinase: ppsA (NMBM01240355_0620).
3. Phosphoenolpyruvate => Oxaloacetate. Orthophosphate + Oxaloacetate <=> H2O + Phosphoenolpyruvate + CO2 (R00345, EC 4.1.1.31). Catalysed by phosphoenolpyruvate carboxylase: NMBM01240355_1996.
4. Oxaloacetate => (S)-Malate. Reaction R00342. No gene is listed for this step.
5. (S)-Malate <=> Fumarate. (S)-Malate <=> Fumarate + H2O (R01082, EC 4.2.1.2). Catalysed by fumarate hydratase, class I: NMBM01240355_1542; fumarate hydratase, class II: fumC (NMBM01240355_1388).
6. Fumarate <=> Succinate. Quinone + Succinate <=> Hydroquinone + Fumarate (R02164, EC 1.3.5.1). Catalysed by succinate dehydrogenase flavoprotein subunit: sdhA (NMBM01240355_0948); succinate dehydrogenase iron-sulfur subunit: NMBM01240355_0949; succinate dehydrogenase cytochrome b subunit: sdhC (NMBM01240355_0946); succinate dehydrogenase membrane anchor subunit: sdhD (NMBM01240355_0947).
7. Succinate => Succinyl-CoA. ATP + Succinate + CoA <=> ADP + Orthophosphate + Succinyl-CoA (R00405, EC 6.2.1.5). Catalysed by succinyl-CoA synthetase alpha subunit: NMBM01240355_0957; succinyl-CoA synthetase beta subunit: NMBM01240355_0956.
8. Succinyl-CoA => 2-Oxoglutarate. Reaction R01197. No gene is listed for this step.
9. 2-Oxoglutarate => Isocitrate. Isocitrate + NADP+ <=> 2-Oxoglutarate + CO2 + NADPH + H+ (R00267, EC 1.1.1.42). Catalysed by isocitrate dehydrogenase: NMBM01240355_0919.
10. Isocitrate => cis-Aconitate. Isocitrate <=> cis-Aconitate + H2O (R01900, EC 4.2.1.3). Catalysed by aconitate hydratase 2 / 2-methylisocitrate dehydratase: acnB (NMBM01240355_1484).
11. cis-Aconitate => Citrate. Citrate <=> cis-Aconitate + H2O (R01325, EC 4.2.1.3). Catalysed by aconitate hydratase 2 / 2-methylisocitrate dehydratase: acnB.
12. Citrate => (3S)-Citryl-CoA. Reaction R01322. No gene is listed for this step.
13. (3S)-Citryl-CoA => Oxaloacetate + Acetyl-CoA. Reaction R00354. No gene is listed for this step.

## Further reactions
- Acetyl-CoA => Malonyl-CoA. ATP + Acetyl-CoA + HCO3- <=> ADP + Orthophosphate + Malonyl-CoA (R00742, EC 6.4.1.2). Catalysed by acetyl-CoA carboxylase, biotin carboxylase subunit: accC (NMBM01240355_1792); acetyl-CoA carboxylase carboxyl transferase subunit alpha: accA (NMBM01240355_1105); acetyl-CoA carboxylase carboxyl transferase subunit beta: accD (NMBM01240355_0677); acetyl-CoA carboxylase biotin carboxyl carrier protein: accB (NMBM01240355_1791).
- Formate + Tetrahydrofolate => 10-Formyltetrahydrofolate. Tetrahydrofolate + Formate + ATP <=> ADP + Orthophosphate + 10-Formyltetrahydrofolate (R00943, EC 6.3.4.3). Catalysed by formate--tetrahydrofolate ligase: NMBM01240355_1773.
- 10-Formyltetrahydrofolate => 5,10-Methenyltetrahydrofolate. 5,10-Methenyltetrahydrofolate + H2O <=> 10-Formyltetrahydrofolate + H+ (R01655, EC 3.5.4.9). Catalysed by methylenetetrahydrofolate dehydrogenase (NADP+) / methenyltetrahydrofolate cyclohydrolase: NMBM01240355_2013.
- 5,10-Methenyltetrahydrofolate => 5,10-Methylenetetrahydrofolate. 5,10-Methylenetetrahydrofolate + NADP+ <=> 5,10-Methenyltetrahydrofolate + NADPH (R01220, EC 1.5.1.5). Catalysed by methylenetetrahydrofolate dehydrogenase (NADP+) / methenyltetrahydrofolate cyclohydrolase: NMBM01240355_2013.
- 5,10-Methylenetetrahydrofolate => 5-Methyltetrahydrofolate. 5-Methyltetrahydrofolate + NAD+ <=> 5,10-Methylenetetrahydrofolate + NADH + H+ (R07168, EC 1.5.1.54). Catalysed by methylenetetrahydrofolate reductase (NADH): metF (NMBM01240355_0942).

Name of this pathway: Carbon fixation pathways in prokaryotes - Neisseria meningitidis M01-240355 (serogroup B)
KEGG pathway nms00720
Class: Metabolism > Energy metabolism

Carbon fixation is an important pathway for autotrophs living in various environments. Plants and cyanobacteria fix CO2 as organic compounds using solar energy mainly by the reductive pentose phosphate cycle (also called Calvin cycle, Calvin-Benson cycle, or Calvin-Benson-Bassham cycle). There are, at least, five additional carbon fixation pathways known to exist in autotrophic bacteria and archaea, which differ in reducing compounds, energy source, and oxygen sensitivity of enzymes. (i) The reductive citric acid cycle (Arnon-Buchanan cycle) is found in microaerophiles and anaerobes, such as green sulfur bacteria. In one complete turn of this cycle, four molecules of CO2 are fixed by the enzymes that are sensitive to oxygen, resulting in the production of one molecule of oxaloacetate, which is itself an intermediate of the cycle. (ii) The reductive acetyl-CoA pathway (Wood-Ljungdahl pathway) is found in strictly anaerobic bacteria and archaea (Proteobacteria, Planctomycetes, Spirochaetes, and Euryarchaeota), some of which are methane-forming. A bifunctional enzyme, carbon monoxide dehydrogenase/acetyl-CoA synthase, catalyzes the reactions from CO2 to CO and from CO2 to a methyl group, and then to generate acetyl-CoA. (iii) The 3-hydroxypropionate bicycle is found in some green non-sulphur bacteria of the family Chloroflexaceae. In one complete turn of this bicycle, three molecules of bicarbonate are converted into one molecule of pyruvate. In addition, this bicycle provides the secondary benefit of useful intermediates for biosynthesis: acetyl-CoA, glyoxylate, and succinyl-CoA. (iv) The hydroxypropionate-hydroxybutyrate cycle is found in aerobic Crenarchaeota, Acidianus, Metallosphaera, and Sulfolobales. Some of the intermediates and the carboxylation reactions are the same as in the 3-hydroxypropionate bicycle. One complete turn of this cycle generates two molecules of acetyl-CoA, one of which is reutilized in the the cycle and the other is removed for cell material biosynthesis. (v) The dicarboxylate-hydroxybutyrate cycle was named after its intermediates: succinate (a kind of dicarboxylate) and hydroxybutyrate. This cycle has been found only in Ignicoccus hospitals, a strictly anaerobic hyperthermophilic archaea. Recent genome study suggests that this cycle may exist in Desulfurococcales (to which Ignicoccus belongs) and Thermoproteales (a taxon close to the origin of archaea). The first half of the cycle, from acetyl-CoA to succinate-CoA, corresponds to the reductive citric acid cycle and the latter half of the cycle, from succinate-CoA to two molecules of acetyl-CoA, corresponds to the hydroxypropionate-hydroxybutyrate cycle.

## Modules complete in this genome
- Phosphate acetyltransferase-acetate kinase pathway, acetyl-CoA => acetate (M00579)
